panAsp_v1 (panAsp-GEM): Alanine, aspartate and glutamate metabolism
Organism: Aspergillus oryzae
4 reactions and 4 genes.

1. L-Aspartate:2-oxoglutarate aminotransferase, EC 2.6.1.1
   2-oxoglutarate + L-aspartate ⇌ L-glutamate + oxaloacetate  (cytoplasm)
   Genes: cluster_10848
   Note: Added from OtherAsp via addRxnsAndMets()

2. L-glutamate 1-carboxy-lyase (4-aminobutanoate-forming), EC 4.1.1.15
   L-glutamate ⇌ CO2 + 4-Aminobutanoate  (cytoplasm)
   Genes: cluster_2748
   Note: Added from OtherAsp via addRxnsAndMets()

3. (S)-1-pyrroline-5-carboxylate:NAD+ oxidoreductase, EC 1.2.1.88
   2 H2O + NAD(+) + (S)-1-pyrroline-5-carboxylate ⇌ L-glutamate + H(+) (energy metabolism) + NADH  (cytoplasm)
   Genes: cluster_3022 or cluster_676
   Note: Added from OtherAsp via addRxnsAndMets()

4. (S)-1-pyrroline-5-carboxylate:NADP+ oxidoreductase, EC 1.2.1.88
   2 H2O + (S)-1-pyrroline-5-carboxylate + NADP(+) ⇌ L-glutamate + H(+) (energy metabolism) + NADPH  (cytoplasm)
   Genes: cluster_3022 or cluster_676
   Note: Added from OtherAsp via addRxnsAndMets()